NAD(+) biosynthesis in Mesorhizobium loti

Class: Cofactor biosynthesis. Proteins placed by automatic annotation (unreviewed entries).

Sub-pathway: iminoaspartate from L-aspartate (dehydrogenase route)
Step 1 of 1: aspartate dehydrogenase (EC 1.4.1.21). Genes: nadX (AU467_34160, A0A101KLT8), nadX (C8D77_10188, A0A8E3B6J4)
  L-aspartate + NADP(+) + H2O = oxaloacetate + NH4(+) + NADPH + H(+) [RHEA:11784]
  L-aspartate + NAD(+) + H2O = oxaloacetate + NH4(+) + NADH + H(+) [RHEA:11788]
Step 1 of 1: aspartate dehydrogenase (EC 1.4.1.21). Genes: nadX (C8D77_1163, A0A8E2W6Q9)
  L-aspartate + NAD(+) + H2O = oxaloacetate + NH4(+) + NADH + H(+) [RHEA:11788]
  L-aspartate + NADP(+) + H2O = oxaloacetate + NH4(+) + NADPH + H(+) [RHEA:11784]

Sub-pathway: iminoaspartate from L-aspartate (oxidase route)
Step 1 of 1: L-aspartate oxidase (EC 1.4.3.16). Genes: nadB (Q9EYU9), AU467_26175 (A0A101KR64), C8D77_101428 (A0A8E2WG00), C8D77_11520 (A0A8E3B2A7)
  L-aspartate + O2 = iminosuccinate + H2O2 [RHEA:25876]

Sub-pathway: nicotinate D-ribonucleotide from nicotinate
Step 1 of 1: nicotinate phosphoribosyltransferase (EC 6.3.4.21). Genes: pncB (AU467_29375, A0A117N289), pncB (C8D77_105209, A0A8E3B3Q9)
  5-phospho-alpha-D-ribose 1-diphosphate + nicotinate + ATP + H2O = nicotinate beta-D-ribonucleotide + ADP + phosphate + diphosphate [RHEA:36163]

Sub-pathway: quinolinate from L-kynurenine
Step 2 of 3: kynureninase (EC 3.7.1.3). Genes: kynU (C8D77_10829, A0A8E3B3V6)
  3-hydroxy-L-kynurenine + H2O = 3-hydroxyanthranilate + L-alanine + H(+) [RHEA:25143]
  L-kynurenine + H2O = anthranilate + L-alanine + H(+) [RHEA:16813]

Sub-pathway: quinolinate from iminoaspartate
Step 1 of 1: quinolinate synthase (EC 2.5.1.72). Genes: nadA (Q9EYV0), nadA (AU467_18735, A0A101KU83), nadA (AU467_26170, A0A117N2W3), nadA (C8D77_101429, A0A8E2WG04), nadA (C8D77_11521, A0A8E3B1T3)
  iminosuccinate + dihydroxyacetone phosphate = quinolinate + phosphate + 2 H2O + H(+) [RHEA:25888]

Sub-pathway: nicotinate D-ribonucleotide from quinolinate
Step 1 of 1: nicotinate-nucleotide diphosphorylase (carboxylating) (EC 2.4.2.19). Genes: nadC (Q9EYU8), AU467_26180 (A0A101KR91), AU467_18745 (A0A101KU71), C8D77_101427 (A0A8E2WG87), C8D77_11519 (A0A8E3B256)
  nicotinate beta-D-ribonucleotide + CO2 + diphosphate = quinolinate + 5-phospho-alpha-D-ribose 1-diphosphate + 2 H(+) [RHEA:12733]

Sub-pathway: deamido-NAD(+) from nicotinate D-ribonucleotide
Step 1 of 1: nicotinate-nucleotide adenylyltransferase (EC 2.7.7.18). Genes: nadD (AU467_33620, A0A101KM68), nadD (C8D77_103418, A0A8E3B5H5)
  nicotinate beta-D-ribonucleotide + ATP + H(+) = deamido-NAD(+) + diphosphate [RHEA:22860]

Sub-pathway: NAD(+) from deamido-NAD(+) (L-Gln route)
Step 1 of 1: NAD(+) synthase (glutamine-hydrolyzing) (EC 6.3.5.1). Genes: nadE (C8D77_108183, A0A8E2WC10)
  deamido-NAD(+) + L-glutamine + ATP + H2O = L-glutamate + AMP + diphosphate + NAD(+) + H(+) [RHEA:24384]
